A KEGG organism pathway
Organism: Methylocaldum marinum (Prokaryotes > Bacteria > other Gammaproteobacteria > Methylocaldum)
Derived from the reference map by orthology, which does not show that the pathway is active here.

[Reaction sequence 1 (genes listed for only part of it)]
1. Sulfur-carrier protein => Adenylyl-[sulfur-carrier protein]. Reaction R07459. No gene is listed for this step.
2. Adenylyl-[sulfur-carrier protein] => Thiocarboxy-[sulfur-carrier protein]. Reaction R07461. No gene is listed for this step.
3. New starting compound: Glycine => Iminoglycine. Glycine + Oxygen <=> Iminoglycine + Hydrogen peroxide (R07463, EC 1.4.3.19). Catalysed by glycine oxidase: sS8_0317.
4. 1-Deoxy-D-xylulose 5-phosphate + Iminoglycine + Thiocarboxy-[sulfur-carrier protein] => 2-[(2R,5Z)-2-Carboxy-4-methylthiazol-5(2H)-ylidene]ethyl phosphate. 1-Deoxy-D-xylulose 5-phosphate + Iminoglycine + Thiocarboxy-[sulfur-carrier protein] <=> 2-[(2R,5Z)-2-Carboxy-4-methylthiazol-5(2H)-ylidene]ethyl phosphate + Sulfur-carrier protein + 2 H2O (R10247, EC 2.8.1.10). Catalysed by thiazole synthase: sS8_2915.
5. 2-[(2R,5Z)-2-Carboxy-4-methylthiazol-5(2H)-ylidene]ethyl phosphate => 2-(2-Carboxy-4-methylthiazol-5-yl)ethyl phosphate. Reaction R09977. No gene is listed for this step.
6. New starting compound: Aminoimidazole ribotide => 4-Amino-2-methyl-5-(phosphooxymethyl)pyrimidine. Aminoimidazole ribotide + S-Adenosyl-L-methionine <=> 4-Amino-2-methyl-5-(phosphooxymethyl)pyrimidine + 5'-Deoxyadenosine + L-Methionine + Formate + CO (R03472, EC 4.1.99.17). Catalysed by phosphomethylpyrimidine synthase: sS8_3458.
7. 4-Amino-2-methyl-5-(phosphooxymethyl)pyrimidine => 4-Amino-5-hydroxymethyl-2-methylpyrimidine diphosphate. ATP + 4-Amino-2-methyl-5-(phosphooxymethyl)pyrimidine <=> ADP + 4-Amino-5-hydroxymethyl-2-methylpyrimidine diphosphate (R04509, EC 2.7.4.7). Catalysed by hydroxymethylpyrimidine/phosphomethylpyrimidine kinase: sS8_4445.
8. 4-Amino-5-hydroxymethyl-2-methylpyrimidine diphosphate + 2-(2-Carboxy-4-methylthiazol-5-yl)ethyl phosphate => Thiamin monophosphate. 4-Amino-5-hydroxymethyl-2-methylpyrimidine diphosphate + 2-(2-Carboxy-4-methylthiazol-5-yl)ethyl phosphate <=> Thiamin monophosphate + Diphosphate + CO2 (R10712, EC 2.5.1.3). Catalysed by thiamine-phosphate pyrophosphorylase: sS8_2764.
9. Thiamin monophosphate => Thiamin diphosphate. ATP + Thiamin monophosphate <=> ADP + Thiamin diphosphate (R00617, EC 2.7.4.16). Catalysed by thiamine-monophosphate kinase: sS8_0130.

[Reaction sequence 2 (genes listed for only part of it)]
1. 5-(2-Hydroxyethyl)-4-methylthiazole => 4-Methyl-5-(2-phosphooxyethyl)thiazole. Reaction R04448. No gene is listed for this step.
2. New starting compound: 4-Amino-5-hydroxymethyl-2-methylpyrimidine => 4-Amino-2-methyl-5-(phosphooxymethyl)pyrimidine. ATP + 4-Amino-5-hydroxymethyl-2-methylpyrimidine <=> ADP + 4-Amino-2-methyl-5-(phosphooxymethyl)pyrimidine (R03471, EC 2.7.1.49). Catalysed by hydroxymethylpyrimidine/phosphomethylpyrimidine kinase: sS8_4445.
3. 4-Amino-2-methyl-5-(phosphooxymethyl)pyrimidine => 4-Amino-5-hydroxymethyl-2-methylpyrimidine diphosphate. Reaction R04509 (sS8_4445), as in step 7 of reaction sequence 1.
4. 4-Amino-5-hydroxymethyl-2-methylpyrimidine diphosphate + 4-Methyl-5-(2-phosphooxyethyl)thiazole => Thiamin monophosphate. 4-Amino-5-hydroxymethyl-2-methylpyrimidine diphosphate + 4-Methyl-5-(2-phosphooxyethyl)thiazole <=> Diphosphate + Thiamin monophosphate (R03223, EC 2.5.1.3). Catalysed by thiamine-phosphate pyrophosphorylase: sS8_2764.

[Further reactions]
* Thiamin monophosphate => Thiamine. Thiamin monophosphate + H2O <=> Thiamine + Orthophosphate (R02135, EC 3.1.3.1, 3.1.3.100). Catalysed by alkaline phosphatase: sS8_3231; ribosome biogenesis GTPase / thiamine phosphate phosphatase: sS8_1001.
* Thiamin diphosphate => Thiamin monophosphate. Thiamin diphosphate + H2O <=> Thiamin monophosphate + Orthophosphate (R00615, EC 3.6.1.-). Catalysed by ribosome biogenesis GTPase / thiamine phosphate phosphatase: sS8_1001.
* Thiamin diphosphate => Thiamin triphosphate. Thiamin diphosphate + ADP <=> Thiamin triphosphate + AMP (R11319, EC 2.7.4.3). Catalysed by adenylate kinase: sS8_5615.
* D-Glyceraldehyde 3-phosphate + Pyruvate => 1-Deoxy-D-xylulose 5-phosphate. Pyruvate + D-Glyceraldehyde 3-phosphate <=> 1-Deoxy-D-xylulose 5-phosphate + CO2 (R05636, EC 2.2.1.7). Catalysed by 1-deoxy-D-xylulose-5-phosphate synthase: sS8_1567.
* [Enzyme]-cysteine + L-Cysteine => [Enzyme]-S-sulfanylcysteine. [Enzyme]-cysteine + L-Cysteine <=> [Enzyme]-S-sulfanylcysteine + L-Alanine (R07460, EC 2.8.1.7). Catalysed by cysteine desulfurase: sS8_3216, sS8_3438, sS8_5435, sS8_5518.

The pathway described above: Thiamine metabolism - Methylocaldum marinum
KEGG pathway mmai00730
Class: Metabolism > Metabolism of cofactors and vitamins
